Methylglyoxal degradation in Ferrovum myxofaciens

Class: Secondary metabolite metabolism. Proteins placed by automatic annotation (unreviewed entries).

Sub-pathway: (R)-lactate from methylglyoxal
Step 1 of 2: lactoylglutathione lyase (EC 4.4.1.5). Genes: gloA (FEMY_21910, A0A8F3DX93)
  (R)-S-lactoylglutathione = methylglyoxal + glutathione [RHEA:19069]
Step 2 of 2: hydroxyacylglutathione hydrolase (EC 3.1.2.6). Genes: gloB (FEMY_11290, A0A859A9T8)
  an S-(2-hydroxyacyl)glutathione + H2O = a 2-hydroxy carboxylate + glutathione + H(+) [RHEA:21864]
